Organism: Populus trichocarpa
Source: PlantRegMap
Method: promoter scan with the factor's binding motif, no further support

Genes with the motif in their promoter (327):
Potri.007G092200 Potri.015G031900 Potri.012G086900 Potri.001G391200 Potri.016G119600 Potri.011G097800 Potri.012G113100 Potri.012G045300 Potri.006G170400 Potri.017G097300 Potri.009G029900 Potri.001G087800 Potri.001G105100 Potri.018G013700 Potri.010G229500 Potri.016G061900 Potri.006G017200 Potri.014G151700 Potri.005G052200 Potri.015G001100 Potri.009G089600 Potri.005G242500 Potri.001G030000 Potri.T060300 Potri.005G158200
Potri.012G130500 Potri.005G248100 Potri.017G143700 Potri.016G046600 Potri.001G110100 Potri.010G010400 Potri.001G090300 Potri.009G123500 Potri.014G101600 Potri.008G154000 Potri.017G128800 Potri.018G084600 Potri.008G095100 Potri.007G118000 Potri.018G052900 Potri.001G377100 Potri.012G081600 Potri.003G081100 Potri.009G083200 Potri.T012200 Potri.013G082400 Potri.002G159300 Potri.006G153100 Potri.002G237900 Potri.005G207900
Potri.003G137800 Potri.017G143600 Potri.010G218500 Potri.018G055700 Potri.008G167100 Potri.017G143500 Potri.005G129400 Potri.017G143400 Potri.T120600 Potri.014G040700 Potri.002G103900 Potri.002G117200 Potri.014G094700 Potri.016G024200 Potri.019G092300 Potri.008G217300 Potri.001G472800 Potri.010G171700 Potri.005G112200 Potri.006G037000 Potri.016G000100 Potri.003G216900 Potri.018G012900 Potri.011G139600 Potri.007G071200
Potri.006G023500 Potri.018G129100 Potri.012G042000 Potri.008G126500 Potri.003G196900 Potri.004G036400 Potri.014G041400 Potri.006G179900 Potri.001G293900 Potri.011G031600 Potri.018G053500 Potri.001G349600 Potri.013G000100 Potri.005G256600 Potri.007G116400 Potri.012G101000 Potri.015G102800 Potri.001G293400 Potri.008G103600 Potri.003G137400 Potri.016G044200 Potri.012G112500 Potri.001G098900 Potri.014G059200 Potri.T130700
Potri.002G050800 Potri.002G248600 Potri.002G184600 Potri.001G445400 Potri.004G093600 Potri.018G149100 Potri.017G143000 Potri.007G059700 Potri.012G085200 Potri.006G223500 Potri.001G436900 Potri.003G200600 Potri.006G152300 Potri.015G056700 Potri.018G126300 Potri.001G261000 Potri.015G117700 Potri.018G127600 Potri.010G151200 Potri.008G178100 Potri.006G129300 Potri.007G134600 Potri.011G087300 Potri.006G160100 Potri.009G011700
Potri.010G049400 Potri.013G124700 Potri.002G244400 Potri.002G238900 Potri.018G090600 Potri.018G122500 Potri.009G057700 Potri.T111100 Potri.005G199600 Potri.005G093400 Potri.013G092700 Potri.016G000600 Potri.009G069500 Potri.T056700 Potri.001G395600 Potri.T029600 Potri.001G255400 Potri.009G084100 Potri.005G037600 Potri.013G133600 Potri.018G139400 Potri.017G144200 Potri.006G148100 Potri.011G017400 Potri.005G104200
Potri.010G233600 Potri.014G138100 Potri.008G049500 Potri.T070000 Potri.016G139100 Potri.009G150700 Potri.011G159000 Potri.007G077700 Potri.011G116600 Potri.019G002600 Potri.001G214200 Potri.014G162000 Potri.006G187200 Potri.T060500 Potri.004G080100 Potri.002G199800 Potri.016G122500 Potri.001G085800 Potri.T061000 Potri.017G027000 Potri.002G019100 Potri.002G047100 Potri.008G125100 Potri.001G078000 Potri.008G119500
Potri.004G053100 Potri.004G074900 Potri.004G162900 Potri.013G078600 Potri.010G128400 Potri.T136900 Potri.001G151200 Potri.014G099300 Potri.003G181500 Potri.004G206000 Potri.014G016500 Potri.012G029800 Potri.011G123700 Potri.017G143100 Potri.T028300 Potri.003G145200 Potri.009G040200 Potri.018G107300 Potri.008G113900 Potri.001G140500 Potri.006G219100 Potri.018G090400 Potri.012G055000 Potri.015G096900 Potri.005G061600
Potri.001G084500 Potri.010G100300 Potri.014G076600 Potri.001G180900 Potri.T060700 Potri.007G042400 Potri.001G054000 Potri.010G159700 Potri.008G220000 Potri.017G108500 Potri.T163700 Potri.008G010400 Potri.019G089200 Potri.002G159500 Potri.001G055800 Potri.006G139200 Potri.006G210300 Potri.019G102000 Potri.011G139700 Potri.006G253100 Potri.006G014600 Potri.T029400 Potri.004G131300 Potri.006G138500 Potri.004G111600
Potri.008G056900 Potri.012G113300 Potri.006G025000 Potri.014G030100 Potri.017G123100 Potri.001G395700 Potri.005G083900 Potri.T056800 Potri.014G018600 Potri.003G159300 Potri.005G238800 Potri.010G255300 Potri.013G034000 Potri.007G117900 Potri.010G182300 Potri.004G013400 Potri.004G005900 Potri.016G050400 Potri.T032900 Potri.010G163000 Potri.005G249000 Potri.005G103400 Potri.010G184300 Potri.015G072400 Potri.002G018800
Potri.016G010600 Potri.008G025800 Potri.015G117500 Potri.009G050800 Potri.003G175200 Potri.017G143900 Potri.019G002500 Potri.007G071300 Potri.012G139200 Potri.017G101600 Potri.006G020600 Potri.001G307200 Potri.005G060100 Potri.001G204100 Potri.015G117300 Potri.016G088500 Potri.013G011600 Potri.003G221800 Potri.008G149500 Potri.004G102200 Potri.010G154000 Potri.017G154200 Potri.016G094800 Potri.014G147000 Potri.018G072700
Potri.019G050300 Potri.018G133800 Potri.T028500 Potri.006G161400 Potri.006G158000 Potri.010G078800 Potri.009G031400 Potri.014G141800 Potri.002G024300 Potri.T167500 Potri.016G089700 Potri.018G140800 Potri.002G037500 Potri.004G105400 Potri.005G001800 Potri.003G068100 Potri.017G099000 Potri.007G131700 Potri.017G144400 Potri.001G173900 Potri.017G038700 Potri.001G079500 Potri.005G150900 Potri.019G082100 Potri.002G097300
Potri.010G233300 Potri.001G028100 Potri.006G151400 Potri.017G135500 Potri.007G042300 Potri.002G121300 Potri.012G112700 Potri.004G024500 Potri.003G118600 Potri.006G199300 Potri.008G093000 Potri.016G048800 Potri.005G258400 Potri.006G059700 Potri.007G143400 Potri.016G117800 Potri.T082100 Potri.003G062000 Potri.018G037600 Potri.001G255000 Potri.004G218800 Potri.016G109700 Potri.001G212700 Potri.003G191200 Potri.001G411700
Potri.009G169800 Potri.011G145300

Regulon: Potri.007G008200 targets
